Organism: Franconibacter pulveris. Proteins placed by automatic annotation (unreviewed entries).

Member: D-alanine--D-alanine ligase (EC 6.3.2.4). Genes: ddl (ACH50_02675, A0A0J8VV23), ddl (ACH50_07700, A0A0J8YC86)
  2 D-alanine + ATP = D-alanyl-D-alanine + ADP + phosphate + H(+) [RHEA:11224]
Member: UDP-N-acetylmuramate dehydrogenase (EC 1.3.1.98). Genes: murB (ACH50_04350, A0A0J8VRQ4)
  UDP-N-acetyl-alpha-D-muramate + NADP(+) = UDP-N-acetyl-3-O-(1-carboxyvinyl)-alpha-D-glucosamine + NADPH + H(+) [RHEA:12248]
Member: glutamate racemase (EC 5.1.1.3). Genes: murI (ACH50_06710, A0A0J8VQX1)
  L-glutamate = D-glutamate [RHEA:12813]
Member: UDP-N-acetylmuramoyl-L-alanine--D-glutamate ligase (EC 6.3.2.9). Genes: murD (ACH50_07720, A0A0J8VNQ7)
  UDP-N-acetyl-alpha-D-muramoyl-L-alanine + D-glutamate + ATP = UDP-N-acetyl-alpha-D-muramoyl-L-alanyl-D-glutamate + ADP + phosphate + H(+) [RHEA:16429]
Member: UDP-N-acetylglucosamine 1-carboxyvinyltransferase (EC 2.5.1.7). Genes: murA (ACH50_11525, A0A0J8VP98)
  phosphoenolpyruvate + UDP-N-acetyl-alpha-D-glucosamine = UDP-N-acetyl-3-O-(1-carboxyvinyl)-alpha-D-glucosamine + phosphate [RHEA:18681]
Member: UDP-N-acetylmuramate--L-alanine ligase (EC 6.3.2.8). Genes: murC (ACH50_07705, A0A0J8VRG2)
  UDP-N-acetyl-alpha-D-muramate + L-alanine + ATP = UDP-N-acetyl-alpha-D-muramoyl-L-alanine + ADP + phosphate + H(+) [RHEA:23372]
Member: UDP-N-acetylmuramoyl-L-alanyl-D-glutamate--2,6-diaminopimelate ligase (EC 6.3.2.13). Genes: murE (ACH50_07735, A0A0J8VPM2)
  UDP-N-acetyl-alpha-D-muramoyl-L-alanyl-D-glutamate + meso-2,6-diaminopimelate + ATP = UDP-N-acetyl-alpha-D-muramoyl-L-alanyl-gamma-D-glutamyl-meso-2,6-diaminopimelate + ADP + phosphate + H(+) [RHEA:23676]
Member: peptidoglycan glycosyltransferase (EC 2.4.99.28). Genes: mrcA (ACH50_21835, A0A0J8VHK4), ACH50_18770 (A0A0J8VIJ5), mrcB (ACH50_07400, A0A0J8VNI1), ftsW (ACH50_07715, A0A0J8VQ72), mtgA (ACH50_11615, A0A0J8YBC4), mrdB (ACH50_01545, A0A0J8YF50)
  [GlcNAc-(1->4)-Mur2Ac(oyl-L-Ala-gamma-D-Glu-L-Lys-D-Ala-D-Ala)](n)-di-trans,octa-cis-undecaprenyl diphosphate + beta-D-GlcNAc-(1->4)-Mur2Ac(oyl-L-Ala-gamma-D-Glu-L-Lys-D-Ala-D-Ala)-di-trans,octa-cis-undecaprenyl diphosphate = [GlcNAc-(1->4)-Mur2Ac(oyl-L-Ala-gamma-D-Glu-L-Lys-D-Ala-D-Ala)](n+1)-di-trans,octa-cis-undecaprenyl diphosphate + di-trans,octa-cis-undecaprenyl diphosphate + H(+) [RHEA:23708]
Member: UDP-N-acetylmuramoyl-tripeptide--D-alanyl-D-alanine ligase (EC 6.3.2.10). Genes: murF (ACH50_07730, A0A0J8VRG8)
  D-alanyl-D-alanine + UDP-N-acetyl-alpha-D-muramoyl-L-alanyl-gamma-D-glutamyl-meso-2,6-diaminopimelate + ATP = UDP-N-acetyl-alpha-D-muramoyl-L-alanyl-gamma-D-glutamyl-meso-2,6-diaminopimeloyl-D-alanyl-D-alanine + ADP + phosphate + H(+) [RHEA:28374]
Member: phospho-N-acetylmuramoyl-pentapeptide-transferase (EC 2.7.8.13). Genes: mraY (ACH50_07725, A0A0J8YC93)
  UDP-N-acetyl-alpha-D-muramoyl-L-alanyl-gamma-D-glutamyl-meso-2,6-diaminopimeloyl-D-alanyl-D-alanine + di-trans,octa-cis-undecaprenyl phosphate = di-trans,octa-cis-undecaprenyl diphospho-N-acetyl-alpha-D-muramoyl-L-alanyl-D-glutamyl-meso-2,6-diaminopimeloyl-D-alanyl-D-alanine + UMP [RHEA:28386]
Member: undecaprenyldiphospho-muramoylpentapeptide beta-N-acetylglucosaminyltransferase (EC 2.4.1.227). Genes: murG (ACH50_07710, A0A0J8VPL3)
  di-trans,octa-cis-undecaprenyl diphospho-N-acetyl-alpha-D-muramoyl-L-alanyl-D-glutamyl-meso-2,6-diaminopimeloyl-D-alanyl-D-alanine + UDP-N-acetyl-alpha-D-glucosamine = di-trans,octa-cis-undecaprenyl diphospho-[N-acetyl-alpha-D-glucosaminyl-(1->4)]-N-acetyl-alpha-D-muramoyl-L-alanyl-D-glutamyl-meso-2,6-diaminopimeloyl-D-alanyl-D-alanine + UDP + H(+) [RHEA:31227]
Other members. Genes: ACH50_16300 (A0A0J8VJ45), ACH50_13855 (A0A0J8VK00), ACH50_16705 (A0A0J8VKA8), ACH50_12630 (A0A0J8VMB3), ACH50_14800 (A0A0J8VN76), murJ (ACH50_15020, A0A0J8VNG2), ACH50_12665 (A0A0J8VPF8), ftsI (ACH50_07740, A0A0J8VQ78), mrdA (ACH50_01540, A0A0J8VRL0), ACH50_01555 (A0A0J8VSJ3), ACH50_03260 (A0A0J8VVB9)

Pathway: peptidoglycan biosynthesis (cell wall biogenesis) in Franconibacter pulveris.
